Organism: Aquipseudomonas ullengensis. Proteins placed by automatic annotation (unreviewed entries).

Member: apolipoprotein N-acyltransferase (EC 2.3.1.269). Genes: lnt (H3H51_01390, A0A7W4QB71)
  N-terminal S-1,2-diacyl-sn-glyceryl-L-cysteinyl-[lipoprotein] + a glycerophospholipid = N-acyl-S-1,2-diacyl-sn-glyceryl-L-cysteinyl-[lipoprotein] + a 2-acyl-sn-glycero-3-phospholipid + H(+) [RHEA:48228]

Pathway: lipoprotein biosynthesis (N-acyl transfer) (protein modification) in Aquipseudomonas ullengensis.
